alpha-Linolenic acid metabolism in Vitis vinifera
Subsystem of Path2Models BMID000000140964, a genome-scale metabolic model of Vitis vinifera. It holds 24 reactions and 25 genes.
The model assigns no subsystems; reactions are grouped by the KEGG pathway of their KEGG reaction, so a group may be only a fragment of its pathway. Arrows are two-way because the pipeline did not curate directions.

1. R07897, EC 4.2.1.17, 4.2.1.74
   H2O + OPC4-trans-2-enoyl-CoA ⇌ OPC4-3-hydroxyacyl-CoA  (intracellular)
   Genes: LOC100244762 or LOC100245687

2. R07898, EC 1.1.1.211, 1.1.1.35
   H(+) + NADH(2-) + OPC4-3-ketoacyl-CoA ⇌ OPC4-3-hydroxyacyl-CoA + NAD(+)  (intracellular)
   Genes: LOC100244762 or LOC100245687

3. R07894, EC 1.1.1.211, 1.1.1.35
   H(+) + NADH(2-) + OPC6-3-ketoacyl-CoA ⇌ OPC6-3-hydroxyacyl-CoA + NAD(+)  (intracellular)
   Genes: LOC100244762 or LOC100245687

4. R07893, EC 4.2.1.17, 4.2.1.74
   H2O + OPC6-trans-2-enoyl-CoA ⇌ OPC6-3-hydroxyacyl-CoA  (intracellular)
   Genes: LOC100244762 or LOC100245687

5. R07890, EC 1.1.1.211, 1.1.1.35
   H(+) + NADH(2-) + OPC8-3-ketoacyl-CoA ⇌ OPC8-3-hydroxyacyl-CoA + NAD(+)  (intracellular)
   Genes: LOC100244762 or LOC100245687

6. R07889, EC 4.2.1.17, 4.2.1.74
   H2O + OPC8-trans-2-enoyl-CoA ⇌ OPC8-3-hydroxyacyl-CoA  (intracellular)
   Genes: LOC100244762 or LOC100245687

7. R07870
   2-hexenal + traumatin ⇌ (9Z,11E,13S,15Z)-13-hydroperoxyoctadeca-9,11,15-trienoate  (intracellular)
   Genes: HPLA

8. (9Z,11E,15Z)-(13S)-hydroperoxyoctadeca-9,11,15-trienoate 12,13-hydro-lyase [(9Z,15Z)-(13S)-12,13-epoxyoctadeca-9,11,15-trienoate-forming], EC 4.2.1.92
   H2O + (9Z,13S,15Z)-12,13-epoxyoctadeca-9,11,15-trienoate ⇌ (9Z,11E,13S,15Z)-13-hydroperoxyoctadeca-9,11,15-trienoate  (intracellular)
   Genes: LOC100267750

9. R07869, EC 1.13.11.12
   dioxygen + alpha-linolenate ⇌ (9Z,11E,13S,15Z)-13-hydroperoxyoctadeca-9,11,15-trienoate  (intracellular)
   Genes: LOXO or LOXA or LOC100244202 or LOC100255333 or LOC100255333 or LOC100854792 or LOC100257867

10. R07896, EC 1.3.3.6
   FADH2 + OPC4-trans-2-enoyl-CoA ⇌ OPC4-CoA + FAD  (intracellular)
   Genes: LOC100255430 or LOC100257352 or LOC100257386 or LOC100257524

11. R07895, EC 2.3.1.16
   CoA + OPC6-3-ketoacyl-CoA ⇌ acetyl-CoA(4-) + OPC4-CoA  (intracellular)
   Genes: LOC100247651

12. R07899, EC 2.3.1.16
   CoA + OPC4-3-ketoacyl-CoA ⇌ acetyl-CoA(4-) + jasmonoyl-CoA  (intracellular)
   Genes: LOC100247651

13. R07891, EC 2.3.1.16
   CoA + OPC8-3-ketoacyl-CoA ⇌ acetyl-CoA(4-) + OPC6-CoA  (intracellular)
   Genes: LOC100247651

14. R07892, EC 1.3.3.6
   FADH2 + OPC6-trans-2-enoyl-CoA ⇌ OPC6-CoA + FAD  (intracellular)
   Genes: LOC100255430 or LOC100257352 or LOC100257386 or LOC100257524

15. S-adenosyl-L-methionine:jasmonate O-methyltransferase, EC 2.1.1.141
   S-adenosyl-L-homocysteine + methyl (-)-jasmonate ⇌ S-adenosyl-L-methionine + jasmonate  (intracellular)
   Genes: LOC100260930 or LOC100266134

16. R07888, EC 1.3.3.6
   FADH2 + OPC8-trans-2-enoyl-CoA ⇌ OPC8-CoA + FAD  (intracellular)
   Genes: LOC100255430 or LOC100257352 or LOC100257386 or LOC100257524

17. R07887, EC 6.2.1.-
   diphosphate(3-) + AMP + OPC8-CoA ⇌ CoA + ATP + OPC-8:0  (intracellular)
   Genes: LOC100243654

18. 8-[(1R,2R)-3-oxo-2-{(Z)-pent-2-enyl}cyclopentyl]octanoate:NADP+ 4-oxidoreductase, EC 1.3.1.42
   H(+) + (15Z)-12-oxophyto-10,15-dienoate + NADPH ⇌ NADP(+) + OPC-8:0  (intracellular)
   Genes: LOC100244746 or OPR3 or LOC100267062

19. (9Z)-(13S)-12,13-Epoxyoctadeca-9,11,15-trienoate isomerase, EC 5.3.99.6
   (9Z,13S,15Z)-12,13-epoxyoctadeca-9,11,15-trienoate ⇌ (15Z)-12-oxophyto-10,15-dienoate  (intracellular)
   Genes: LOC100257779

20. R07865, EC 4.2.1.92
   H2O + 9,10-EOT ⇌ (9S,10E,12Z,15Z)-9-hydroperoxyoctadeca-10,12,15-trienoate  (intracellular)
   Genes: LOC100267750

21. R07868
   (9S,10E,12Z,15Z)-9-hydroperoxyoctadeca-10,12,15-trienoate ⇌ 9-oxo-nonanoate + (2E,6Z)-nona-2,6-dienal  (intracellular)
   Genes: HPLA

22. R07864, EC 1.13.11.-, 1.13.11.12
   dioxygen + alpha-linolenate ⇌ (9S,10E,12Z,15Z)-9-hydroperoxyoctadeca-10,12,15-trienoate  (intracellular)
   Genes: LOXO or LOXA or LOC100244202 or LOC100255333 or LOC100255333 or LOC100854792 or LOC100257867

23. R07859, EC 3.1.1.4
   alpha-linolenate + 1-acylglycerophosphocholine ⇌ a 1,2-diacyl-sn-glycero-3-phosphocholine + H2O  (intracellular)
   Genes: 100243777 or LOC100258980 or LOC100242763

24. R07860, EC 3.1.1.32
   2-acylglycerophosphocholine + alpha-linolenate ⇌ a 1,2-diacyl-sn-glycero-3-phosphocholine + H2O  (intracellular)
   Genes: LOC100242763 or 100243777 or LOC100258980

Genes: LOC100244762, LOC100245687, HPLA, LOC100255430, LOC100257352, LOC100257386, LOC100257524, LOC100247651, LOC100267750, LOXO, LOXA, LOC100244202, LOC100255333, LOC100854792, LOC100257867, LOC100244746, OPR3, LOC100267062, LOC100260930, LOC100266134, LOC100257779, 100243777, LOC100258980, LOC100242763, LOC100243654